Valine, leucine, and isoleucine metabolism in Acetobacterium bakii DSM 8239
Subsystem of EMBL GEMs Acetobacterium bakii DSM 8239, a genome-scale metabolic model of Acetobacterium bakii DSM 8239. It holds 18 reactions and 20 genes.
The model file names no subsystems; reactions are grouped by the subsystem or pathway that their identifiers have in BiGG, VMH, KEGG or MetaCyc, so a group may be only a fragment of its pathway.

- H2O + (S)-3-Hydroxyisobutyryl-CoA => CoA + H+ + 3-Hydroxy-2-methylpropanoate in the cytosol. 3-hydroxyisobutyryl-CoA hydrolase (EC 3.1.2.4), no gene assigned.
- NAD+ + 3-Hydroxy-2-methylpropanoate => H+ + NADH + (S)-Methylmalonate semialdehyde in the cytosol. 3-hydroxyisobutyrate dehydrogenase (EC 1.1.1.35), encoded by WP_050738363.1.
- H+ + 2 Pyruvate => (S)-2-Acetolactate + CO2 in the cytosol. Acetolactate synthase (EC 2.2.1.6), encoded by WP_050740918.1 or WP_083439406.1 or (WP_050740786.1 and WP_050740918.1) or (WP_050740786.1 and WP_083439406.1) or (WP_050740918.1 and WP_050741066.1).
- (R)-2,3-Dihydroxy-3-methylbutanoate + NADP+ <=> (S)-2-Acetolactate + H+ + NADPH in the cytosol. Ketol-acid reductoisomerase (2,3-dihydroxy-3-methylbutanoate) (EC 1.1.1.86), encoded by WP_050739137.1.
- O2 + 2 Isobutyryl-CoA => 2 H2O + 2 2-Methylprop-2-enoyl-CoA in the cytosol. Acyl CoA dehydrogenase  isobutyryl CoA (EC 1.3.99.2), encoded by WP_050740562.1.
- (R)-2,3-Dihydroxy-3-methylbutanoate => 3-Methyl-2-oxobutanoate + H2O in the cytosol. Dihydroxy-acid dehydratase (2,3-dihydroxy-3-methylbutanoate) (EC 4.2.1.9), encoded by WP_050739143.1.
- 3-Methyl-2-oxobutanoate + Acetyl-CoA + H2O => 3-Carboxy-3-hydroxy-4-methylpentanoate + CoA + H+ in the cytosol. 2-isopropylmalate synthase (EC 2.3.3.13), encoded by WP_050739138.1 or WP_050739139.1 or WP_050740281.1 or WP_050741429.1.
- 2-Isopropylmaleate + H2O <=> 3-Carboxy-3-hydroxy-4-methylpentanoate in the cytosol. 2-isopropylmalate hydratase (EC 4.2.1.33), encoded by (WP_050739140.1 and WP_050739141.1) or (WP_050739718.1 and WP_050739719.1).
- 2-Oxoglutarate + L-Valine <=> 3-Methyl-2-oxobutanoate + L-Glutamate in the cytosol. Valine transaminase (EC 2.6.1.6), encoded by WP_050740154.1 or WP_050741159.1.
- 2-Oxoglutarate + L-Isoleucine <=> (S)-3-Methyl-2-oxopentanoate + L-Glutamate in the cytosol. Isoleucine transaminase (EC 2.6.1.42), encoded by WP_050740154.1 or WP_050741159.1.
- 2-Oxoglutarate + L-Leucine <=> 4-Methyl-2-oxopentanoate + L-Glutamate in the cytosol. Leucine transaminase (EC 2.6.1.67), encoded by WP_050740154.1 or WP_050741159.1.
- 3-Carboxy-2-hydroxy-4-methylpentanoate + NAD+ => 3-Carboxy-4-methyl-2-oxopentanoate + H+ + NADH in the cytosol. 3-isopropylmalate dehydrogenase (EC 1.1.1.85), encoded by WP_050739142.1.
- 3-Carboxy-4-methyl-2-oxopentanoate + H+ => 4-Methyl-2-oxopentanoate + CO2 in the cytosol. 2-Oxo-4-methyl-3-carboxypentanoate decarboxylation (EC 1.1.1.85), spontaneous (no gene).
- 3-Carboxy-2-hydroxy-4-methylpentanoate <=> 2-Isopropylmaleate + H2O in the cytosol. 3-isopropylmalate dehydratase (EC 4.2.1.33), encoded by (WP_050739140.1 and WP_050739141.1) or (WP_050739718.1 and WP_050739719.1).
- L-Threonine => 2-Oxobutanoate + Ammonium in the cytosol. L-threonine deaminase (EC 4.3.1.19), encoded by WP_050739847.1.
- 2-Oxobutanoate + H+ + Pyruvate => (S)-2-Aceto-2-hydroxybutanoate + CO2 in the cytosol. 2-aceto-2-hydroxybutanoate synthase (EC 2.2.1.6), encoded by (WP_050740786.1 and WP_050740918.1) or (WP_050740786.1 and WP_083439406.1) or (WP_050740918.1 and WP_050741066.1).
- (S)-2-Aceto-2-hydroxybutanoate + H+ + NADPH <=> (R)-2,3-Dihydroxy-3-methylpentanoate + NADP+ in the cytosol. Ketol-acid reductoisomerase (2-Acetolactate) (EC 1.1.1.86), encoded by WP_050739137.1.
- (R)-2,3-Dihydroxy-3-methylpentanoate => (S)-3-Methyl-2-oxopentanoate + H2O in the cytosol. Dihydroxy-acid dehydratase (2,3-dihydroxy-3-methylpentanoate) (EC 4.2.1.9), encoded by WP_050739143.1.